EMBL GEMs Salimicrobium jeotgali MJ3: Inorganic Ion Transport and Metabolism
Organism: Salimicrobium jeotgali MJ3
13 reactions and 5 genes.
The model file names no subsystems; reactions are grouped by the subsystem or pathway that their identifiers have in BiGG, VMH, KEGG or MetaCyc, so a group may be only a fragment of its pathway.

1. Calcium / sodium antiporter (1:1) (CAt6pp)
   Calcium [cytosol] + Sodium [periplasm] ⇌ Sodium [cytosol] + Calcium [periplasm]
   Genes: WP_008588258.1

2. Cadmium (+2) transport in via permease (no H+) (CD2tpp)
   Cadmium [periplasm] → Cadmium [cytosol]
   Genes: WP_082409516.1

3. Chloride transport out via proton antiport (2:1) (periplasm) (CLt3_2pp)
   H+ [cytosol] + 2 Chloride [periplasm] → 2 Chloride [cytosol] + H+ [periplasm]

4. Cobalt transport in via permease (no H+) (COBALT2tpp)
   Co2+ [periplasm] → Co2+ [cytosol]
   Genes: WP_082409516.1

5. Copper transport in via permease (no H+) (CU2tpp)
   Cu2+ [periplasm] → Cu2+ [cytosol]
   Genes: WP_082409516.1

6. FMNH2-dependent monooxygenase (butanesulfonate) (FDMO4), EC 1.14.14.5
   Butanesulfonate + Reduced FMN + O2 → Butanal + FMN + H+ + H2O + Sulfite  (cytosol)

7. Iron (+2) transport in via permease (no H+) (FE2tpp)
   Fe2+ [periplasm] → Fe2+ [cytosol]
   Genes: WP_082409516.1

8. Magnesium (Mg+2) ABC transporter (ubtake, periplasm) (MG2uabcpp), EC 3.6.3.2
   ATP [cytosol] + H2O [cytosol] + Magnesium [periplasm] → ADP [cytosol] + H+ [cytosol] + Magnesium [cytosol] + Phosphate [cytosol]
   Genes: WP_008592455.1

9. Manganese transport in via permease (no H+) (MN2tpp)
   Mn2+ [periplasm] → Mn2+ [cytosol]
   Genes: WP_082409516.1

10. Sodium transport out via proton antiport (cytoplasm to periplasm) (NAt3pp)
   Sodium [cytosol] + H+ [periplasm] → H+ [cytosol] + Sodium [periplasm]
   Genes: WP_008589143.1 or WP_008589391.1

11. Ammonia reversible transport (periplasm) (NH4tpp)
   Ammonium [periplasm] ⇌ Ammonium [cytosol]
   Genes: none (spontaneous)

12. Sulfate transport in via proton symport (periplasm to cytoplasm) (SO4t2pp)
   H+ [periplasm] + Sulfate [periplasm] → H+ [cytosol] + Sulfate [cytosol]

13. Zinc transport in via permease (no H+) (ZN2tpp)
   Zinc [periplasm] → Zinc [cytosol]
   Genes: WP_082409516.1

Genes: WP_008588258.1, WP_082409516.1, WP_008592455.1, WP_008589143.1, WP_008589391.1